AGORA2 Staphylococcus nepalensis ERR2221195: Glutathione metabolism
Organism: Staphylococcus nepalensis ERR2221195
4 reactions and 4 genes.

- L-3-Cyanoalanine + L-glutamate + H+ <=> gamma-Glutamyl-beta-cyanoalanine + H2O in the cytosol. (5-Glutamyl)-peptide:amino-acid 5-glutamyltransferase (EC 2.3.2.2), encoded by ERR2221195.contigs.RAST.CDS.1500. MetaNetX MNXR74185.
- L-3-Cyanoalanine + L-glutamate + 2 H+ => gamma-Glutamyl-3-aminopropiononitrile + CO2 + H2O in the cytosol. (5-Glutamyl)-peptide:amino-acid 5-glutamyltransferase (EC 2.3.2.2), encoded by ERR2221195.contigs.RAST.CDS.1500. MetaNetX MNXR79647.
- L-cysteinylglycine + H2O => L-cysteine + Glycine in the cytosol. Alanyl Aminopeptidase (Cys-Gly) (EC 3.4.11.1, 3.4.11.2, 3.4.11.23, 3.4.13.-, 3.4.13.18), encoded by ERR2221195.contigs.RAST.CDS.778 or ERR2221195.contigs.RAST.CDS.974 or ERR2221195.contigs.RAST.CDS.879. Rhea 28786; KEGG R00899; MetaNetX MNXR95828.
- L-cysteinylglycine + L-glutamate => Reduced glutathione + H2O in the cytosol. Gamma-glutamyltransferase (EC 2.3.2.2), encoded by ERR2221195.contigs.RAST.CDS.1500. MetaNetX MNXR31648.

Genes: ERR2221195.contigs.RAST.CDS.1500, ERR2221195.contigs.RAST.CDS.778, ERR2221195.contigs.RAST.CDS.974, ERR2221195.contigs.RAST.CDS.879